# RNA processing > organelle machinery > pre-RNA splicing > plastidial RNA splicing > CFM-type splicing factor families > splicing factor (CFM3)

Organism: Chenopodium quinoa
Source: MapMan bin assignment (MapMan store resource 546)

Genes assigned to this bin (2):
- aur62020876-ra
- aur62029546-ra

Identifier: 16.6.1.1.1.4
Parent bin: RNA processing > organelle machinery > pre-RNA splicing > plastidial RNA splicing > CFM-type splicing factor families
